Regulation of leaf development

Organism: Populus trichocarpa
Source: Plant Reactome R-PTI-9627657; GO: leaf development (GO:0048366)

Inferred computationally, by protein orthology, from the curated rice pathway; names of forms and residue numbers follow that pathway's proteins.

Part of: Vegetative structure development
Child pathways:
- Trans-zeatin biosynthesis

Participating genes (sub-pathways included) (2): LOC18099500, LOC7456820